Purine catabolism in Escherichia hermannii NBRC 105704
Subsystem of AGORA2 Escherichia hermannii NBRC 105704, a genome-scale metabolic model of Escherichia hermannii NBRC 105704, version 2.01. It holds 11 reactions and 15 genes.

1. 5aizc decarboxylase, EC 4.1.1.21
   5-amino-1-(5-phospho-D-ribosyl)imidazole-4-carboxylate + H+ => 5-amino-1-(5-phospho-D-ribosyl)imidazole + CO2  (cytosol)
   Genes: (g.24323.CDS.4022 and g.24323.CDS.4015) or g.24323.CDS.4022 or g.24323.CDS.4015
   MetaNetX MNXR81638

2. Adenosine Deaminase, EC 3.5.4.4
   Adenosine + H2O + H+ => Inosine + Ammonium  (cytosol)
   Genes: g.24323.CDS.4077
   Rhea 24411; KEGG R01560; MetaNetX MNXR95432

3. Purine-Nucleoside Phosphorylase (Inosine), EC 2.4.2.1, 2.4.2.15
   Inosine + phosphate <=> Hypoxanthine + alpha-D-Ribose 1-phosphate  (cytosol)
   Genes: (g.24323.CDS.3941 or g.24323.CDS.3624) or g.24323.CDS.608
   Rhea 27649; KEGG R01863; MetaNetX MNXR103347

4. Purine-Nucleoside Phosphorylase (Deoxyinosine), EC 2.4.2.1, 2.4.2.4
   Deoxyinosine + phosphate <=> 2-Deoxy-D-ribose 1-phosphate + Hypoxanthine  (cytosol)
   Genes: (g.24323.CDS.3941 or g.24323.CDS.3624) or g.24323.CDS.608
   Rhea 27753; KEGG R02748; MetaNetX MNXR103348

5. Purine-Nucleoside Phosphorylase (Deoxyadenosine), EC 2.4.2.1
   2-deoxyadenosine + phosphate <=> 2-Deoxy-D-ribose 1-phosphate + Adenine  (cytosol)
   Genes: (g.24323.CDS.3941 or g.24323.CDS.3624) or g.24323.CDS.608
   Rhea 27745; KEGG R02557; MetaNetX MNXR103344

6. Purine-Nucleoside Phosphorylase (Deoxyguanosine), EC 2.4.2.1, 2.4.2.4
   Deoxyguanosine + phosphate <=> 2-Deoxy-D-ribose 1-phosphate + Guanine  (cytosol)
   Genes: (g.24323.CDS.3941 or g.24323.CDS.3624) or g.24323.CDS.608
   Rhea 27741; KEGG R01969; MetaNetX MNXR103346

7. Guanine Deaminase, EC 3.5.4.3
   Guanine + H2O + H+ => Ammonium + Xanthine  (cytosol)
   Genes: g.24323.CDS.1248 or g.24323.CDS.4077
   Rhea 14668; KEGG R01676; MetaNetX MNXR100464

8. xanthine phosphoribosyltransferase, EC 2.4.2.22, 2.4.2.8
   5-Phospho-alpha-D-ribose 1-diphosphate + Xanthine => Diphosphate + Xanthosine 5-phosphate  (cytosol)
   Genes: g.24323.CDS.2457 or g.24323.CDS.4162
   KEGG R02142; MetaNetX MNXR105243

9. Xanthine:NAD+ Oxidoreductase, EC 1.17.1.4
   H2O + NAD+ + Xanthine => H+ + NADH + Urate  (cytosol)
   Genes: g.24323.CDS.2578 or (g.24323.CDS.1554 and g.24323.CDS.1529 and g.24323.CDS.1662)
   MetaNetX MNXR5348

10. Purine-Nucleoside Phosphorylase (Guanosine), EC 2.4.2.1, 2.4.2.15
   Guanosine + phosphate <=> Guanine + alpha-D-Ribose 1-phosphate  (cytosol)
   Genes: (g.24323.CDS.3941 or g.24323.CDS.3624) or g.24323.CDS.608
   Rhea 13236; KEGG R02147; MetaNetX MNXR103345

11. 5-Nucleotidase (IMP), EC 3.1.3.5, 3.1.3.99
   H2O + IMP => Inosine + phosphate  (cytosol)
   Genes: g.24323.CDS.906 or g.24323.CDS.3814
   Rhea 27721; KEGG R01126; MetaNetX MNXR102030

Genes: g.24323.CDS.4022, g.24323.CDS.4015, g.24323.CDS.4077, g.24323.CDS.1248, g.24323.CDS.906, g.24323.CDS.3814, g.24323.CDS.3941, g.24323.CDS.3624, g.24323.CDS.608, g.24323.CDS.2457, g.24323.CDS.4162, g.24323.CDS.2578, g.24323.CDS.1554, g.24323.CDS.1529, g.24323.CDS.1662